# Penicillin and cephalosporin biosynthesis - Gordonia hongkongensis
KEGG pathway ghn00311
Organism: Gordonia hongkongensis (Prokaryotes > Bacteria > Actinomycetota > Gordonia)
Derived from the reference map by orthology, which does not show that the pathway is active here.
Class: Metabolism > Biosynthesis of other secondary metabolites

Reactions
Penicillin => 6-Aminopenicillanate. Penicillin + H2O <=> Carboxylate + 6-Aminopenicillanate (R02170, EC 3.5.1.11). Catalysed by penicillin G amidase: MVF96_03110.

Other genes on the map
MVF96_02095: class
